IMP biosynthesis via de novo pathway in Sphingomonas ginkgonis

Class: Purine metabolism. Proteins placed by automatic annotation (unreviewed entries).

Sub-pathway: IMP from 5-formamido-1-(5-phospho-D-ribosyl)imidazole-4-carboxamide
Step 1 of 1: IMP cyclohydrolase (EC 3.5.4.10); phosphoribosylaminoimidazolecarboxamide formyltransferase (EC 2.1.2.3). Genes: purH (HMF7854_02405, A0A429V7D5)
  IMP + H2O = 5-formamido-1-(5-phospho-D-ribosyl)imidazole-4-carboxamide [RHEA:18445]
  (6R)-10-formyltetrahydrofolate + 5-amino-1-(5-phospho-beta-D-ribosyl)imidazole-4-carboxamide = 5-formamido-1-(5-phospho-D-ribosyl)imidazole-4-carboxamide + (6S)-5,6,7,8-tetrahydrofolate [RHEA:22192]

Sub-pathway: N(1)-(5-phospho-D-ribosyl)glycinamide from 5-phospho-alpha-D-ribose 1-diphosphate
Step 1 of 2: amidophosphoribosyltransferase (EC 2.4.2.14). Genes: purF (HMF7854_14265, A0A429VDG5)
  5-phospho-beta-D-ribosylamine + L-glutamate + diphosphate = 5-phospho-alpha-D-ribose 1-diphosphate + L-glutamine + H2O [RHEA:14905]
Step 2 of 2: phosphoribosylamine--glycine ligase (EC 6.3.4.13). Genes: purD (HMF7854_02960, A0A429V7P6)
  5-phospho-beta-D-ribosylamine + glycine + ATP = N(1)-(5-phospho-beta-D-ribosyl)glycinamide + ADP + phosphate + H(+) [RHEA:17453]

Sub-pathway: N(2)-formyl-N(1)-(5-phospho-D-ribosyl)glycinamide from N(1)-(5-phospho-D-ribosyl)glycinamide (10-formyl THF route)
Step 1 of 1: phosphoribosylglycinamide formyltransferase 1 (EC 2.1.2.2). Genes: purN (HMF7854_10430, A0A3R9YMZ8)
  N(1)-(5-phospho-beta-D-ribosyl)glycinamide + (6R)-10-formyltetrahydrofolate = N(2)-formyl-N(1)-(5-phospho-beta-D-ribosyl)glycinamide + (6S)-5,6,7,8-tetrahydrofolate + H(+) [RHEA:15053]

Sub-pathway: N(2)-formyl-N(1)-(5-phospho-D-ribosyl)glycinamide from N(1)-(5-phospho-D-ribosyl)glycinamide (formate route)
Step 1 of 1: phosphoribosylglycinamide formyltransferase 2 (EC 6.3.1.21). Genes: purT (HMF7854_00920, A0A429V6I8)
  N(1)-(5-phospho-beta-D-ribosyl)glycinamide + formate + ATP = N(2)-formyl-N(1)-(5-phospho-beta-D-ribosyl)glycinamide + ADP + phosphate + H(+) [RHEA:24829]

Sub-pathway: 5-amino-1-(5-phospho-D-ribosyl)imidazole from N(2)-formyl-N(1)-(5-phospho-D-ribosyl)glycinamide
Step 1 of 2: phosphoribosylformylglycinamidine synthase (EC 6.3.5.3). Genes: purL (HMF7854_05465, A0A429V8W7), purS (HMF7854_11335, A0A429VBW4)
  N(2)-formyl-N(1)-(5-phospho-beta-D-ribosyl)glycinamide + L-glutamine + ATP + H2O = 2-formamido-N(1)-(5-O-phospho-beta-D-ribosyl)acetamidine + L-glutamate + ADP + phosphate + H(+) [RHEA:17129]
Step 1 of 2: phosphoribosylformylglycinamidine synthase (EC 6.3.5.3); glutaminase (EC 3.5.1.2). Genes: purQ (HMF7854_11340, A0A3R9Y6R1)
  N(2)-formyl-N(1)-(5-phospho-beta-D-ribosyl)glycinamide + L-glutamine + ATP + H2O = 2-formamido-N(1)-(5-O-phospho-beta-D-ribosyl)acetamidine + L-glutamate + ADP + phosphate + H(+) [RHEA:17129]
  L-glutamine + H2O = L-glutamate + NH4(+) [RHEA:15889]
Step 2 of 2: phosphoribosylformylglycinamidine cyclo-ligase (EC 6.3.3.1). Genes: purM (HMF7854_10425, A0A3R9WPD4)
  2-formamido-N(1)-(5-O-phospho-beta-D-ribosyl)acetamidine + ATP = 5-amino-1-(5-phospho-beta-D-ribosyl)imidazole + ADP + phosphate + H(+) [RHEA:23032]

Sub-pathway: 5-amino-1-(5-phospho-D-ribosyl)imidazole-4-carboxylate from 5-amino-1-(5-phospho-D-ribosyl)imidazole (N5-CAIR route)
Step 1 of 2: 5-(carboxyamino)imidazole ribonucleotide synthase (EC 6.3.4.18). Genes: purK (HMF7854_00440, A0A429V6B4)
  5-amino-1-(5-phospho-beta-D-ribosyl)imidazole + hydrogencarbonate + ATP = 5-carboxyamino-1-(5-phospho-D-ribosyl)imidazole + ADP + phosphate + 2 H(+) [RHEA:19317]
Step 2 of 2: 5-(carboxyamino)imidazole ribonucleotide mutase (EC 5.4.99.18). Genes: purE (HMF7854_00445, A0A429V6A2)
  5-carboxyamino-1-(5-phospho-D-ribosyl)imidazole + H(+) = 5-amino-1-(5-phospho-D-ribosyl)imidazole-4-carboxylate [RHEA:13193]

Sub-pathway: 5-amino-1-(5-phospho-D-ribosyl)imidazole-4-carboxamide from 5-amino-1-(5-phospho-D-ribosyl)imidazole-4-carboxylate
Step 1 of 2: phosphoribosylaminoimidazolesuccinocarboxamide synthase (EC 6.3.2.6). Genes: purC (HMF7854_06025, A0A3R9Y595)
  5-amino-1-(5-phospho-D-ribosyl)imidazole-4-carboxylate + L-aspartate + ATP = (2S)-2-[5-amino-1-(5-phospho-beta-D-ribosyl)imidazole-4-carboxamido]succinate + ADP + phosphate + 2 H(+) [RHEA:22628]
Step 2 of 2: adenylosuccinate lyase (EC 4.3.2.2). Genes: HMF7854_14390 (A0A429VDC8)
  (2S)-2-[5-amino-1-(5-phospho-beta-D-ribosyl)imidazole-4-carboxamido]succinate = 5-amino-1-(5-phospho-beta-D-ribosyl)imidazole-4-carboxamide + fumarate [RHEA:23920]
  N(6)-(1,2-dicarboxyethyl)-AMP = fumarate + AMP [RHEA:16853]

Not placed at a step:
Other members. Genes: HMF7854_09830 (A0A3R9YP67)
